MapMan bin: Solute transport > porins > outer membrane porin (OEP24)
Species: Lolium perenne
Database: MapMan bin assignment (PLAZA 5.0)
Identifier: 24.4.4
Parent bin: Solute transport > porins

Genes assigned to this bin (1):
- V3.Lp_chr4_0G516
